Vesicle trafficking > exocytic trafficking > exocytosis regulation > Exocyst-associated SCD complex > component SCD1
Tarenaya hassleriana, MapMan bin assignment (PLAZA 5.0)

Identifier: 22.5.2.1.1
Parent bin: Vesicle trafficking > exocytic trafficking > exocytosis regulation > Exocyst-associated SCD complex

Genes assigned to this bin (1):
- THA.LOC104820400
